A KEGG organism pathway
Organism: Ornithinimicrobium ciconiae (Prokaryotes > Bacteria > Actinomycetota > Ornithinimicrobium)
Projected from a reference pathway through KEGG orthologs, so not all of it need apply to this organism.

## Reactions
4-Methylcatechol => 2-Hydroxy-5-methyl-cis,cis-muconic semialdehyde. 4-Methylcatechol + Oxygen <=> 2-Hydroxy-5-methyl-cis,cis-muconic semialdehyde (R05295, EC 1.13.11.2). Catalysed by catechol 2,3-dioxygenase: FNH13_09090.
2,3-Dihydroxytoluene => 2-Hydroxy-6-keto-2,4-heptadienoate. 2,3-Dihydroxytoluene + Oxygen <=> 2-Hydroxy-6-keto-2,4-heptadienoate (R04089, EC 1.13.11.2). Catalysed by catechol 2,3-dioxygenase: FNH13_09090.

Name of this pathway: Xylene degradation - Ornithinimicrobium ciconiae
KEGG pathway orz00622
Class: Metabolism > Xenobiotics biodegradation and metabolism
